Lipid metabolism > lipid droplet-associated activities > lipid droplet structural protein (OLEOSIN/OLO)
Musa acuminata, MapMan bin assignment (PLAZA 5.0)

Identifier: 5.9.2
Parent bin: Lipid metabolism > lipid droplet-associated activities

Genes assigned to this bin (8):
Ma01_g05450, Ma03_g27520, Ma03_g30990, Ma04_g13900, Ma04_g21150, Ma05_g16840, Ma09_g19030, Ma10_g06430
